Pathway: Methane metabolism - Jeongeupia sp. HS-3
KEGG pathway jes00680
Organism: Jeongeupia sp. HS-3 (Prokaryotes > Bacteria > Betaproteobacteria > Jeongeupia)
Derived from the reference map by orthology, which does not show that the pathway is active here.
Class: Metabolism > Energy metabolism

Formaldehyde assimilation, serine pathway (module M00346, partly present)
(1) Glycine => L-Serine. 5,10-Methylenetetrahydrofolate + Glycine + H2O <=> Tetrahydrofolate + L-Serine (R00945, EC 2.1.2.1). Catalysed by glycine hydroxymethyltransferase: glyA (JHS3_07730).
(2) L-Serine => Hydroxypyruvate. L-Serine + Glyoxylate <=> Hydroxypyruvate + Glycine (R00588, EC 2.6.1.45). Catalysed by alanine-glyoxylate transaminase / serine-glyoxylate transaminase / serine-pyruvate transaminase: agxT (JHS3_25210).
(3) Hydroxypyruvate => D-Glycerate. D-Glycerate + NAD+ <=> Hydroxypyruvate + NADH + H+ (R01388, EC 1.1.1.29). Catalysed by glycerate dehydrogenase: JHS3_14330.
(4) D-Glycerate => 2-Phospho-D-glycerate. Reaction R08572. No gene is listed for this step.
(5) 2-Phospho-D-glycerate <=> Phosphoenolpyruvate. 2-Phospho-D-glycerate <=> Phosphoenolpyruvate + H2O (R00658, EC 4.2.1.11). Catalysed by enolase 1/2/3: eno (JHS3_09660).
(6) Phosphoenolpyruvate => Oxaloacetate. Orthophosphate + Oxaloacetate <=> H2O + Phosphoenolpyruvate + CO2 (R00345, EC 4.1.1.31). Catalysed by phosphoenolpyruvate carboxylase: ppc (JHS3_21620).
(7) Oxaloacetate => (S)-Malate. (S)-Malate + NAD+ <=> Oxaloacetate + NADH + H+ (R00342, EC 1.1.1.37). Catalysed by malate dehydrogenase: mdh (JHS3_07910).
(8) (S)-Malate => L-Malyl-CoA. Reaction R01256. No gene is listed for this step.
(9) L-Malyl-CoA => Glyoxylate. Reaction R00473. No gene is listed for this step.
(10) Glyoxylate => Glycine. Reaction R00588 (agxT), as in step 2 of module M00346.

Serine biosynthesis, glycerate-3P => serine (module M00020, partly present)
(1) 3-Phospho-D-glycerate => 3-Phosphonooxypyruvate. Reaction R01513. No gene is listed for this step.
(2) 3-Phosphonooxypyruvate => O-Phospho-L-serine. O-Phospho-L-serine + 2-Oxoglutarate <=> 3-Phosphonooxypyruvate + L-Glutamate (R04173, EC 2.6.1.52). Catalysed by phosphoserine aminotransferase: serC (JHS3_06680).
(3) O-Phospho-L-serine => L-Serine. O-Phospho-L-serine + H2O <=> L-Serine + Orthophosphate (R00582, EC 3.1.3.3). Catalysed by phosphoserine phosphatase: serB (JHS3_10240).

Formaldehyde assimilation, ribulose monophosphate pathway (module M00345, partly present)
(1) D-Ribulose 5-phosphate + Formaldehyde => D-arabino-Hex-3-ulose 6-phosphate. Reaction R05338. No gene is listed for this step.
(2) D-arabino-Hex-3-ulose 6-phosphate => D-Fructose 6-phosphate. Reaction R05339. No gene is listed for this step.
(3) D-Fructose 6-phosphate => D-Fructose 1,6-bisphosphate. ATP + D-Fructose 6-phosphate <=> ADP + D-Fructose 1,6-bisphosphate (R00756, EC 2.7.1.11). Catalysed by ATP-dependent phosphofructokinase / diphosphate-dependent phosphofructokinase: pfp (JHS3_00690).
(4) D-Fructose 1,6-bisphosphate <=> D-Glyceraldehyde 3-phosphate. D-Fructose 1,6-bisphosphate <=> Glycerone phosphate + D-Glyceraldehyde 3-phosphate (R01068, EC 4.1.2.13). Catalysed by fructose-bisphosphate aldolase, class II: fba (JHS3_30860).

Further reactions
* Acetate <=> Acetyl phosphate. ATP + Acetate <=> ADP + Acetyl phosphate (R00315, EC 2.7.2.1). Catalysed by acetate kinase: ackA (JHS3_26780).
* Acetyl phosphate <=> Acetyl-CoA. Acetyl-CoA + Orthophosphate <=> CoA + Acetyl phosphate (R00230, EC 2.3.1.8). Catalysed by phosphate acetyltransferase: JHS3_26770; phosphate acetyltransferase: JHS3_06300.
* Acetate <=> Acetyl-CoA. ATP + Acetate + CoA <=> AMP + Diphosphate + Acetyl-CoA (R00235, EC 6.2.1.1). Catalysed by acetyl-CoA synthetase: acsA (JHS3_01760).
* (2R)-3-Sulfolactate => 3-Sulfopyruvate. (2R)-3-Sulfolactate + NAD+ <=> 3-Sulfopyruvate + NADH + H+ (R07136, EC 1.1.1.37). Catalysed by malate dehydrogenase: mdh.
* L-Serine => 5,10-Methylenetetrahydromethanopterin. L-Serine + 5,6,7,8-Tetrahydromethanopterin <=> 5,10-Methylenetetrahydromethanopterin + Glycine + H2O (R09099, EC 2.1.2.1). Catalysed by glycine hydroxymethyltransferase: glyA.
* 2-Phospho-D-glycerate <=> 3-Phospho-D-glycerate (R01518, EC 5.4.2.11, 5.4.2.12). Catalysed by 2,3-bisphosphoglycerate-dependent phosphoglycerate mutase: gpmA (JHS3_21270); 2,3-bisphosphoglycerate-independent phosphoglycerate mutase: gpmI (JHS3_19390).
* Pyruvate => Phosphoenolpyruvate. ATP + Pyruvate + H2O <=> AMP + Phosphoenolpyruvate + Orthophosphate (R00199, EC 2.7.9.2). Catalysed by pyruvate, water dikinase: ppsA (JHS3_11350).
* S-(Hydroxymethyl)glutathione => S-Formylglutathione. S-(Hydroxymethyl)glutathione + NAD+ <=> S-Formylglutathione + NADH + H+ (R06983, EC 1.1.1.284). Catalysed by S-(hydroxymethyl)glutathione dehydrogenase / alcohol dehydrogenase: JHS3_08260.
* S-Formylglutathione => Formate. S-Formylglutathione + H2O <=> Formate + Glutathione (R00527, EC 3.1.2.12). Catalysed by S-formylglutathione hydrolase: JHS3_08270.
